# Photosynthesis > photophosphorylation > cytochrome b6/f complex > assembly > assembly factor (HCF164)

Organism: Lotus japonicus
Source: MapMan bin assignment (MapMan store resource 543)

Genes assigned to this bin (1):
- lotjagi2g1v0396900

Identifier: 1.1.2.9.5
Parent bin: Photosynthesis > photophosphorylation > cytochrome b6/f complex > assembly
